# Carbapenem biosynthesis - Pseudomonas putida DOT-T1E
KEGG pathway ppx00332
Organism: Pseudomonas putida DOT-T1E (Prokaryotes > Bacteria > other Gammaproteobacteria > Pseudomonas)
The steps and any description are KEGG's general ones. This genome's genes are matched to them by orthology.
Class: Metabolism > Biosynthesis of other secondary metabolites

[Reactions]
- L-Glutamate => L-Glutamyl 5-phosphate. ATP + L-Glutamate <=> ADP + L-Glutamyl 5-phosphate (R00239, EC 2.7.2.11). Catalysed by glutamate 5-kinase: proB (T1E_0746).
- L-Glutamyl 5-phosphate => L-Glutamate 5-semialdehyde. L-Glutamate 5-semialdehyde + Orthophosphate + NADP+ <=> L-Glutamyl 5-phosphate + NADPH + H+ (R03313, EC 1.2.1.41). Catalysed by glutamate-5-semialdehyde dehydrogenase: proA (T1E_3688).
